L-alanine degradation via transaminase pathway in Acanthamoeba castellanii str. Neff

Class: Amino-acid degradation. Proteins placed by automatic annotation (unreviewed entries).

Other members. Genes: ACA1_307500 (L8H524), ACA1_174630 (L8HHW2)
